Pathway: Fatty acid biosynthesis - Gardnerella swidsinskii
KEGG pathway gsw00061
Organism: Gardnerella swidsinskii (Prokaryotes > Bacteria > Actinomycetota > Gardnerella)
The steps and any description are KEGG's general ones. This genome's genes are matched to them by orthology.
Class: Metabolism > Lipid metabolism

Fatty acid biosynthesis, elongation (module M00083, complete in this genome)
1) Acetyl-[acyl-carrier protein] + Malonyl-[acyl-carrier protein] => Acetoacetyl-[acp]. Acetyl-[acyl-carrier protein] + Malonyl-[acyl-carrier protein] <=> Acetoacetyl-[acp] + CO2 + Acyl-carrier protein (R04355, EC 2.3.1.-). Catalysed by fatty acid synthase, bacteria type: K9E37_02390.
2) Acetoacetyl-[acp] <=> (3R)-3-Hydroxybutanoyl-[acyl-carrier protein]. (3R)-3-Hydroxybutanoyl-[acyl-carrier protein] + NADP+ <=> Acetoacetyl-[acp] + NADPH + H+ (R04533, EC 2.3.1.-). Catalysed by fatty acid synthase, bacteria type: K9E37_02390.
3) (3R)-3-Hydroxybutanoyl-[acyl-carrier protein] <=> But-2-enoyl-[acyl-carrier protein]. (3R)-3-Hydroxybutanoyl-[acyl-carrier protein] <=> But-2-enoyl-[acyl-carrier protein] + H2O (R04428, EC 2.3.1.-). Catalysed by fatty acid synthase, bacteria type: K9E37_02390.
4) But-2-enoyl-[acyl-carrier protein] <=> Butyryl-[acp]. Butyryl-[acp] + NAD+ <=> But-2-enoyl-[acyl-carrier protein] + NADH + H+ (R04429, EC 2.3.1.-). Catalysed by fatty acid synthase, bacteria type: K9E37_02390.
5) Butyryl-[acp] + Malonyl-[acyl-carrier protein] => 3-Oxohexanoyl-[acp]. Butyryl-[acp] + Malonyl-[acyl-carrier protein] <=> 3-Oxohexanoyl-[acp] + CO2 + Acyl-carrier protein (R04952, EC 2.3.1.-). Catalysed by fatty acid synthase, bacteria type: K9E37_02390.
6) 3-Oxohexanoyl-[acp] <=> (3R)-3-Hydroxyhexanoyl-[acyl-carrier protein]. (3R)-3-Hydroxyhexanoyl-[acyl-carrier protein] + NADP+ <=> 3-Oxohexanoyl-[acp] + NADPH + H+ (R04953, EC 2.3.1.-). Catalysed by fatty acid synthase, bacteria type: K9E37_02390.
7) (3R)-3-Hydroxyhexanoyl-[acyl-carrier protein] <=> trans-Hex-2-enoyl-[acp]. (3R)-3-Hydroxyhexanoyl-[acyl-carrier protein] <=> trans-Hex-2-enoyl-[acp] + H2O (R04954, EC 2.3.1.-). Catalysed by fatty acid synthase, bacteria type: K9E37_02390.
8) trans-Hex-2-enoyl-[acp] <=> Hexanoyl-[acp]. Hexanoyl-[acp] + NAD+ <=> trans-Hex-2-enoyl-[acp] + NADH + H+ (R04955, EC 2.3.1.-). Catalysed by fatty acid synthase, bacteria type: K9E37_02390.
9) Hexanoyl-[acp] + Malonyl-[acyl-carrier protein] => 3-Oxooctanoyl-[acp]. Hexanoyl-[acp] + Malonyl-[acyl-carrier protein] <=> 3-Oxooctanoyl-[acp] + CO2 + Acyl-carrier protein (R04957, EC 2.3.1.-). Catalysed by fatty acid synthase, bacteria type: K9E37_02390.
10) 3-Oxooctanoyl-[acp] <=> (3R)-3-Hydroxyoctanoyl-[acyl-carrier protein]. (3R)-3-Hydroxyoctanoyl-[acyl-carrier protein] + NADP+ <=> 3-Oxooctanoyl-[acp] + NADPH + H+ (R04536, EC 2.3.1.-). Catalysed by fatty acid synthase, bacteria type: K9E37_02390.
11) (3R)-3-Hydroxyoctanoyl-[acyl-carrier protein] <=> trans-Oct-2-enoyl-[acp]. (3R)-3-Hydroxyoctanoyl-[acyl-carrier protein] <=> trans-Oct-2-enoyl-[acp] + H2O (R04537, EC 2.3.1.-). Catalysed by fatty acid synthase, bacteria type: K9E37_02390.
12) trans-Oct-2-enoyl-[acp] <=> Octanoyl-[acp]. Octanoyl-[acp] + NAD+ <=> trans-Oct-2-enoyl-[acp] + NADH + H+ (R04958, EC 2.3.1.-). Catalysed by fatty acid synthase, bacteria type: K9E37_02390.
13) Octanoyl-[acp] + Malonyl-[acyl-carrier protein] => 3-Oxodecanoyl-[acp]. Octanoyl-[acp] + Malonyl-[acyl-carrier protein] <=> 3-Oxodecanoyl-[acp] + CO2 + Acyl-carrier protein (R04960, EC 2.3.1.-). Catalysed by fatty acid synthase, bacteria type: K9E37_02390.
14) 3-Oxodecanoyl-[acp] <=> (3R)-3-Hydroxydecanoyl-[acyl-carrier protein]. (3R)-3-Hydroxydecanoyl-[acyl-carrier protein] + NADP+ <=> 3-Oxodecanoyl-[acp] + NADPH (R04534, EC 2.3.1.-). Catalysed by fatty acid synthase, bacteria type: K9E37_02390.
15) (3R)-3-Hydroxydecanoyl-[acyl-carrier protein] <=> trans-Dec-2-enoyl-[acp]. (3R)-3-Hydroxydecanoyl-[acyl-carrier protein] <=> trans-Dec-2-enoyl-[acp] + H2O (R04535, EC 2.3.1.-). Catalysed by fatty acid synthase, bacteria type: K9E37_02390.
16) trans-Dec-2-enoyl-[acp] <=> Decanoyl-[acp]. Decanoyl-[acp] + NAD+ <=> trans-Dec-2-enoyl-[acp] + NADH + H+ (R04961, EC 2.3.1.-). Catalysed by fatty acid synthase, bacteria type: K9E37_02390.
17) Decanoyl-[acp] + Malonyl-[acyl-carrier protein] => 3-Oxododecanoyl-[acp]. Decanoyl-[acp] + Malonyl-[acyl-carrier protein] <=> 3-Oxododecanoyl-[acp] + CO2 + Acyl-carrier protein (R04963, EC 2.3.1.-). Catalysed by fatty acid synthase, bacteria type: K9E37_02390.
18) 3-Oxododecanoyl-[acp] <=> (3R)-3-Hydroxydodecanoyl-[acyl-carrier protein]. (3R)-3-Hydroxydodecanoyl-[acyl-carrier protein] + NADP+ <=> 3-Oxododecanoyl-[acp] + NADPH + H+ (R04964, EC 2.3.1.-). Catalysed by fatty acid synthase, bacteria type: K9E37_02390.
19) (3R)-3-Hydroxydodecanoyl-[acyl-carrier protein] <=> trans-Dodec-2-enoyl-[acp]. (3R)-3-Hydroxydodecanoyl-[acyl-carrier protein] <=> trans-Dodec-2-enoyl-[acp] + H2O (R04965, EC 2.3.1.-). Catalysed by fatty acid synthase, bacteria type: K9E37_02390.
20) trans-Dodec-2-enoyl-[acp] <=> Dodecanoyl-[acyl-carrier protein]. Dodecanoyl-[acyl-carrier protein] + NAD+ <=> trans-Dodec-2-enoyl-[acp] + NADH + H+ (R04724, EC 2.3.1.-). Catalysed by fatty acid synthase, bacteria type: K9E37_02390.
21) Dodecanoyl-[acyl-carrier protein] + Malonyl-[acyl-carrier protein] => 3-Oxotetradecanoyl-[acp]. Dodecanoyl-[acyl-carrier protein] + Malonyl-[acyl-carrier protein] <=> 3-Oxotetradecanoyl-[acp] + CO2 + Acyl-carrier protein (R04726, EC 2.3.1.-). Catalysed by fatty acid synthase, bacteria type: K9E37_02390.
22) 3-Oxotetradecanoyl-[acp] <=> (3R)-3-Hydroxytetradecanoyl-[acyl-carrier protein]. (3R)-3-Hydroxytetradecanoyl-[acyl-carrier protein] + NADP+ <=> 3-Oxotetradecanoyl-[acp] + NADPH + H+ (R04566, EC 2.3.1.-). Catalysed by fatty acid synthase, bacteria type: K9E37_02390.
23) (3R)-3-Hydroxytetradecanoyl-[acyl-carrier protein] <=> trans-Tetradec-2-enoyl-[acp]. (3R)-3-Hydroxytetradecanoyl-[acyl-carrier protein] <=> trans-Tetradec-2-enoyl-[acp] + H2O (R04568, EC 2.3.1.-). Catalysed by fatty acid synthase, bacteria type: K9E37_02390.
24) trans-Tetradec-2-enoyl-[acp] <=> Tetradecanoyl-[acp]. Tetradecanoyl-[acp] + NAD+ <=> trans-Tetradec-2-enoyl-[acp] + NADH + H+ (R04966, EC 2.3.1.-). Catalysed by fatty acid synthase, bacteria type: K9E37_02390.
25) Tetradecanoyl-[acp] + Malonyl-[acyl-carrier protein] => 3-Oxohexadecanoyl-[acp]. Tetradecanoyl-[acp] + Malonyl-[acyl-carrier protein] <=> 3-Oxohexadecanoyl-[acp] + CO2 + Acyl-carrier protein (R04968, EC 2.3.1.-). Catalysed by fatty acid synthase, bacteria type: K9E37_02390.
26) 3-Oxohexadecanoyl-[acp] <=> (3R)-3-Hydroxypalmitoyl-[acyl-carrier protein]. (3R)-3-Hydroxypalmitoyl-[acyl-carrier protein] + NADP+ <=> 3-Oxohexadecanoyl-[acp] + NADPH + H+ (R04543, EC 2.3.1.-). Catalysed by fatty acid synthase, bacteria type: K9E37_02390.
27) (3R)-3-Hydroxypalmitoyl-[acyl-carrier protein] <=> trans-Hexadec-2-enoyl-[acp]. (3R)-3-Hydroxypalmitoyl-[acyl-carrier protein] <=> trans-Hexadec-2-enoyl-[acp] + H2O (R04544, EC 2.3.1.-). Catalysed by fatty acid synthase, bacteria type: K9E37_02390.
28) trans-Hexadec-2-enoyl-[acp] <=> Hexadecanoyl-[acp]. Hexadecanoyl-[acp] + NAD+ <=> trans-Hexadec-2-enoyl-[acp] + NADH + H+ (R04969, EC 2.3.1.-). Catalysed by fatty acid synthase, bacteria type: K9E37_02390.

Fatty acid biosynthesis, initiation (module M00082, partly present)
1) Acetyl-CoA <=> Malonyl-CoA. ATP + Acetyl-CoA + HCO3- <=> ADP + Orthophosphate + Malonyl-CoA (R00742, EC 6.4.1.2). Catalysed by acetyl-CoA/propionyl-CoA/long-chain acyl-CoA carboxylase, biotin carboxylase, biotin carboxyl carrier protein: K9E37_02400.
2) Malonyl-CoA => Malonyl-[acyl-carrier protein]. Malonyl-CoA + Acyl-carrier protein <=> CoA + Malonyl-[acyl-carrier protein] (R01626, EC 2.3.1.-). Catalysed by fatty acid synthase, bacteria type: K9E37_02390.
3) From the substrate of step 1: Acetyl-CoA => Acetyl-[acyl-carrier protein]. Acetyl-CoA + Acyl-carrier protein <=> CoA + Acetyl-[acyl-carrier protein] (R01624, EC 2.3.1.-). Catalysed by fatty acid synthase, bacteria type: K9E37_02390.
4) Acetyl-[acyl-carrier protein] + Malonyl-[acyl-carrier protein] => Acetoacetyl-[acp]. Reaction R04355 (K9E37_02390), as in step 1 of module M00083.

Further reactions
- Hexadecanoic acid => Palmitoyl-CoA. ATP + Hexadecanoic acid + CoA <=> AMP + Palmitoyl-CoA + Diphosphate (R01280, EC 6.2.1.3). Catalysed by long-chain-fatty-acid---CoA ligase: K9E37_00720, K9E37_00955, K9E37_01350.
- Hexadecanoyl-[acp] + Malonyl-[acyl-carrier protein] => 3-Oxostearoyl-[acp]. Hexadecanoyl-[acp] + Malonyl-[acyl-carrier protein] <=> 3-Oxostearoyl-[acp] + Acyl-carrier protein + CO2 (R07762, EC 2.3.1.-). Catalysed by fatty acid synthase, bacteria type: K9E37_02390.
- 3-Oxostearoyl-[acp] <=> (3R)-3-Hydroxyoctadecanoyl-[acyl-carrier protein]. 3-Oxostearoyl-[acp] + NADPH + H+ <=> (3R)-3-Hydroxyoctadecanoyl-[acyl-carrier protein] + NADP+ (R07763, EC 2.3.1.-). Catalysed by fatty acid synthase, bacteria type: K9E37_02390.
- (3R)-3-Hydroxyoctadecanoyl-[acyl-carrier protein] <=> (2E)-Octadecenoyl-[acp]. (3R)-3-Hydroxyoctadecanoyl-[acyl-carrier protein] <=> (2E)-Octadecenoyl-[acp] + H2O (R07764, EC 2.3.1.-). Catalysed by fatty acid synthase, bacteria type: K9E37_02390.
- (2E)-Octadecenoyl-[acp] <=> Octadecanoyl-[acyl-carrier protein]. (2E)-Octadecenoyl-[acp] + NADH + H+ <=> Octadecanoyl-[acyl-carrier protein] + NAD+ (R07765, EC 2.3.1.-). Catalysed by fatty acid synthase, bacteria type: K9E37_02390.
- Hexadecanoyl-[acp] => Palmitoyl-CoA. Hexadecanoyl-[acp] + CoA <=> Palmitoyl-CoA + Acyl-carrier protein (R10700, EC 2.3.1.-). Catalysed by fatty acid synthase, bacteria type: K9E37_02390.
- Long-chain fatty acid => Long-chain acyl-CoA. ATP + Long-chain fatty acid + CoA <=> AMP + Diphosphate + Long-chain acyl-CoA (R00390, EC 6.2.1.3). Catalysed by long-chain-fatty-acid---CoA ligase: K9E37_00720, K9E37_00955, K9E37_01350.
- Malonyl-CoA + Acetyl-CoA => Long-chain acyl-CoA. Acetyl-CoA + n Malonyl-CoA + n NADPH + n NADH + 2n H+ <=> Long-chain acyl-CoA + n CoA + n CO2 + n NADP+ + n NAD+ + n H2O (R12328, EC 2.3.1.-). Catalysed by fatty acid synthase, bacteria type: K9E37_02390.

Modules complete in this genome
- beta-Oxidation, acyl-CoA synthesis (M00086)
- Fatty acid biosynthesis, elongation (M00083)
